Selenocysteinyl-tRNA(Sec) biosynthesis in Brachybacterium vulturis

Class: Aminoacyl-tRNA biosynthesis. Proteins placed by automatic annotation (unreviewed entries).

Sub-pathway: L-seryl-tRNA(Sec) from L-serine and tRNA(Sec)
Step 1 of 1: serine--tRNA ligase (EC 6.1.1.11). Genes: serS (CFK38_16000, A0A291GRW5)
  tRNA(Sec) + L-serine + ATP = L-seryl-tRNA(Sec) + AMP + diphosphate + H(+) [RHEA:42580]
  tRNA(Ser) + L-serine + ATP = L-seryl-tRNA(Ser) + AMP + diphosphate + H(+) [RHEA:12292]

Sub-pathway: selenocysteinyl-tRNA(Sec) from L-seryl-tRNA(Sec) (bacterial route)
Step 1 of 1: L-seryl-tRNA(Sec) selenium transferase (EC 2.9.1.1). Genes: selA (CFK38_14630, A0A291GQ64)
  L-seryl-tRNA(Sec) + selenophosphate + H(+) = L-selenocysteinyl-tRNA(Sec) + phosphate [RHEA:22728]
